Organism: Halomonas shengliensis. Proteins placed by automatic annotation (unreviewed entries).

Sub-pathway: CMP-3-deoxy-D-manno-octulosonate from 3-deoxy-D-manno-octulosonate and CTP
Step 1 of 1: 3-deoxy-manno-octulosonate cytidylyltransferase (EC 2.7.7.38). Genes: kdsB (SAMN04487957_11173, A0A1H0M8N4)
  3-deoxy-alpha-D-manno-oct-2-ulosonate + CTP = CMP-3-deoxy-beta-D-manno-octulosonate + diphosphate [RHEA:23448]

Pathway: CMP-3-deoxy-D-manno-octulosonate biosynthesis (nucleotide-sugar biosynthesis) in Halomonas shengliensis.
